Organism: Desulforamulus ruminis DSM 2154, genome GCF_000215085.1 (Clostridia); 7 of 12 orthologous groups of one pathway present.

- MetL1, Aspartate kinase (COG0527; EC 2.7.2.4): DESRU_RS09750 (WP_013841940.1, 411 aa), DESRU_RS14810 (WP_013842892.1, 404 aa)
  L-aspartate + ATP = 4-phospho-L-aspartate + ADP
- Asd, Aspartate-semialdehyde dehydrogenase (COG0136; EC 1.2.1.11): DESRU_RS09745 (WP_013841939.1, 340 aa)
  L-aspartate 4-semialdehyde + phosphate + NADP(+) = 4-phospho-L-aspartate + NADPH + H(+)
- DapA, 4-hydroxy-tetrahydrodipicolinate synthase (COG0329; EC 4.3.3.7): DESRU_RS09755 (WP_013841941.1, 296 aa)
  L-aspartate 4-semialdehyde + pyruvate = (2S,4S)-4-hydroxy-2,3,4,5-tetrahydrodipicolinate + H2O + H(+)
- DapB, 4-hydroxy-tetrahydrodipicolinate reductase (COG0289; EC 1.17.1.8): DESRU_RS09730 (WP_013841936.1, 266 aa)
  (1) (S)-2,3,4,5-tetrahydrodipicolinate + NAD(+) + H2O = (2S,4S)-4-hydroxy-2,3,4,5-tetrahydrodipicolinate + NADH + H(+). (2) (S)-2,3,4,5-tetrahydrodipicolinate + NADP(+) + H2O = (2S,4S)-4-hydroxy-2,3,4,5-tetrahydrodipicolinate + NADPH + H(+)
- DapF, Diaminopimelate epimerase (COG0253; EC 5.1.1.7): DESRU_RS11735 (WP_013842325.1, 281 aa)
  (2S,6S)-2,6-diaminopimelate = meso-2,6-diaminopimelate
- LysA, Diaminopimelate decarboxylase (COG0019; EC 4.1.1.20): DESRU_RS10980 (WP_013842177.1, 388 aa), DESRU_RS14605 (WP_013842851.1, 403 aa), DESRU_RS15055 (WP_013842941.1, 446 aa)
  meso-2,6-diaminopimelate + H(+) = L-lysine + CO2
- ARO8, 2-aminoadipate aminotransferase (COG1167; EC 2.6.1.39): DESRU_RS02000 (WP_013840457.1, 444 aa), DESRU_RS02800 (WP_013840613.1, 392 aa), DESRU_RS02885 (WP_013840629.1, 505 aa), DESRU_RS21400 (WP_274376994.1, 242 aa), DESRU_RS21405 (WP_274376995.1, 227 aa)
  L-2-aminoadipate + 2-oxoglutarate = 2-oxoadipate + L-glutamate
Not found in this genome: DapD (COG2171), AbgB (COG1473), LysX (COG0189), Lys2b (COG3320), Saccharopine reductase (COG1748)

Pathway or system: Lysine biosynthesis.
